EMBL GEMs Lactobacillus ceti DSM 22408: genome-scale metabolic model of Lactobacillus ceti DSM 22408
Built automatically with CarveMe from the RefSeq genome (Machado et al. 2018, PMID 30192979).

The model has 861 reactions, 707 metabolites and 252 genes. Metabolites by compartment: cytosol 511, extracellular space 112, periplasm 84.
The model file names no subsystems; reactions are grouped by the subsystem or pathway that their identifiers have in BiGG, VMH, KEGG or MetaCyc, so a group may be only a fragment of its pathway.

Subsystems (reactions, genes):
- Exchange and demand reactions: 113, 0
- Cell Envelope Biosynthesis: 85, 28
- Glycerophospholipid metabolism: 67, 5
- Transport, Inner Membrane: 62, 11
- Nucleotide Salvage Pathway: 54, 29
- Transport: 52, 22
- Cofactor and Prosthetic Group Biosynthesis: 50, 30
- Alternate Carbon Metabolism: 47, 26
- Transport, extracellular: 33, 12
- Glycolysis / Gluconeogenesis: 20, 25
- Transport, Outer Membrane Porin: 19, 0
- Lipopolysaccharide Biosynthesis / Recycling: 18, 1
- Membrane Lipid Metabolism: 16, 6
- Purine and Pyrimidine Biosynthesis: 12, 9
- Methionine Metabolism: 12, 7
- Cysteine Metabolism: 10, 8
- Valine, leucine, and isoleucine metabolism: 9, 2
- Membrane Metabolism: 9, 0
- Reactions with no subsystem: 8, 3
- Inorganic Ion Transport and Metabolism: 8, 4
- Arginine and proline metabolism: 8, 5
- Fatty Acid Metabolism: 7, 0
- Folate Metabolism: 7, 3
- Glycine and Serine Metabolism: 7, 6
- Nucleotides and nucleic acids: 6, 2
- Tyrosine, Tryptophan, and Phenylalanine Metabolism: 6, 1
- Oxidative Phosphorylation: 6, 4
- Sterol Biosynthesis: 6, 3
- Pentose phosphate pathway: 6, 6
- Pyruvate metabolism: 5, 3
- Nucleotide Metabolism: 4, 4
- Threonine and Lysine Metabolism: 4, 2
- Fatty acid synthesis: 4, 0
- Amino acids and related molecules: 4, 2
- TCA cycle: 3, 3
- Alanine and Aspartate Metabolism: 3, 3
- Butanoate metabolism: 3, 1
- Pyrimidine metabolism: 3, 2
- Folate biosynthesis: 3, 0
- Murein Biosynthesis: 3, 3
- PHAs Metabolism: 2, 0
- Nucleotides: 2, 1
- Murein Recycling: 2, 0
- Citric Acid Cycle: 2, 0
- Methylglyoxal Metabolism: 2, 2
- Aromatic Compound degradation: 2, 0
- Nitrogen metabolism: 2, 1
- Polyprenyl Metabolism: 2, 1
- Glycine, serine and threonine metabolism: 2, 0
- Galactose metabolism: 2, 0
- Glyoxylate and dicarboxylate metabolism: 2, 0
- Biomass and maintenance functions: 2, 3
- Sulfur metabolism: 2, 0
- Anaplerotic Reactions: 2, 2
- Glycine, serine, alanine, and threonine metabolism: 2, 1
- Carbohydrate Metabolism: 1, 1
- Alternate Carbon, Butanediol Metabolism: 1, 0
- IMP Biosynthesis: 1, 0
- Ubiquinone Biosynthesis: 1, 0
- ARG transport: 1, 1
- Secondary transporters: 1, 0
- Membrane bioenergetics: 1, 0
- Other Amino Acid Metabolism: 1, 0
- Fructose and mannose metabolism: 1, 1
- One carbon pool by folate: 1, 0
- Glutamate metabolism: 1, 1
- Putative Transporters: 1, 1
- DGLU transport: 1, 0
- Glyoxylate Metabolism: 1, 1
- Glutathione metabolism: 1, 1
- ATP-driven transport: 1, 1
- Starch and sucrose metabolism: 1, 1
- Energy Metabolism: 1, 0
- Nicotinate and nicotinamide metabolism: 1, 1
- Purine metabolism: 1, 0
- Other: 1, 0
- Central Metabolism: 1, 0
- Carbohydrates and related molecules: 1, 1
- Vitamins and Cofactor Biosynthesis: 1, 1
- Histidine metabolism: 1, 2
- Vitamin B6 metabolism: 1, 0
- Pentose and glucuronate interconversions: 1, 0
- Tryptophan metabolism: 1, 1
- Aminosugar metabolism: 1, 1

Biomass reaction Biomass reaction: 0.000215957 10-Formyltetrahydrofolate + 0.497466 L-Alanine + 0.000215957 S-Adenosyl-L-methionine + 0.286451 L-Arginine + 0.233442 L-Asparagine + 0.233442 L-Aspartate + 52.4155 ATP + 0.00504062 Calcium + 0.00504062 Chloride + 0.000557809 Coenzyme A + 9.68419e-05 Co2+ + 0.129292 CTP + 0.000686609 Cu2+ + 0.0886878 L-Cysteine + 0.0253397 DATP + 0.0261638 DCTP + 0.0261638 DGTP + 0.0253397 DTTP + 0.000215957 Flavin adenine dinucleotide oxidized + 0.00650293 Fe2+ + 0.00756142 Fe3+ + 0.254849 L-Glutamine + 0.254849 L-Glutamate + 0.59329 Glycine + 0.208303 GTP + 47.0666 H2O + 0.0917461 L-Histidine + 0.281354 L-Isoleucine + 0.189029 Potassium + 0.436303 L-Leucine + 0.332324 L-Lysine + 0.148832 L-Methionine + 0.00840103 Magnesium + 0.000215957 5,10-Methylenetetrahydrofolate + 0.000669178 Mn2+ + 9.68419e-05 Menaquinol 8 + 0.00177318 Nicotinamide adenine dinucleotide + 0.000432883 Nicotinamide adenine dinucleotide phosphate + 0.179414 L-Phenylalanine + 0.214074 L-Proline + 0.000215957 Pyridoxal 5'-phosphate + 0.000215957 Riboflavin + 0.208977 L-Serine + 0.004201 Sulfate + 0.000215957 5,6,7,8-Tetrahydrofolate + 0.000215957 Thiamine diphosphate + 0.245675 L-Threonine + 0.0550478 L-Tryptophan + 0.133541 L-Tyrosine + 0.0968419 Undecaprenyl-diphospho-N-acetylmuramoyl-(N-acetylglucosamine)-L-ala-D-glu-meso-2,6-diaminopimeloyl-D-ala-D-ala + 0.139553 UTP + 0.409798 L-Valine + 0.000330231 Zinc => 52.2462 ADP + 52.2462 H+ + 52.242 Phosphate + 0.749462 Diphosphate